Lipid metabolism > lipid degradation > fatty acid degradation > glyoxylate cycle > aconitase
Cardamine hirsuta, MapMan bin assignment (PLAZA 5.0)

Identifier: 5.7.3.6.2
Parent bin: Lipid metabolism > lipid degradation > fatty acid degradation > glyoxylate cycle

Genes assigned to this bin (5):
CARHR103330, CARHR268290, CARHR217770, CARHR103300, CARHR234580
